Pathway: Nicotinate and nicotinamide metabolism - Pseudomonas graminis
KEGG pathway pgg00760
Organism: Pseudomonas graminis (Prokaryotes > Bacteria > other Gammaproteobacteria > Pseudomonas)
Projected from a reference pathway through KEGG orthologs, so not all of it need apply to this organism.
Class: Metabolism > Metabolism of cofactors and vitamins

[Nicotinate degradation, nicotinate => fumarate (module M00622, complete in this genome)]
1) Nicotinate => 6-Hydroxynicotinate. Nicotinate + H2O + 2 Ferricytochrome <=> 6-Hydroxynicotinate + 2 Ferrocytochrome + 2 H+ (R09473, EC 1.17.2.1). Catalysed by nicotinate dehydrogenase subunit A: FX982_03131, FX982_04197; nicotinate dehydrogenase subunit B: FX982_03132, FX982_04196.
2) 6-Hydroxynicotinate => 2,5-Dihydroxypyridine. 6-Hydroxynicotinate + NADH + Oxygen + H+ <=> 2,5-Dihydroxypyridine + NAD+ + CO2 + H2O (R08764, EC 1.14.13.114). Catalysed by 6-hydroxynicotinate 3-monooxygenase: FX982_03128.
3) 2,5-Dihydroxypyridine => N-Formylmaleamic acid. 2,5-Dihydroxypyridine + Oxygen <=> N-Formylmaleamic acid (R09125, EC 1.13.11.9). Catalysed by 2,5-dihydroxypyridine 5,6-dioxygenase: FX982_03129.
4) N-Formylmaleamic acid => Maleamate. N-Formylmaleamic acid + H2O <=> Maleamate + Formate (R09126, EC 3.5.1.106). Catalysed by N-formylmaleamate deformylase: FX982_03127.
5) Maleamate => Maleic acid. Maleic acid + Ammonia <=> Maleamate + H2O (R03540, EC 3.5.1.107). Catalysed by maleamate amidohydrolase: FX982_03126.
6) Maleic acid <=> Fumarate (R01087, EC 5.2.1.1). Catalysed by maleate isomerase: FX982_00974.

[NAD biosynthesis, aspartate => quinolinate => NAD (module M00115, complete in this genome)]
1) L-Aspartate => Iminoaspartate. L-Aspartate + Oxygen <=> Iminoaspartate + Hydrogen peroxide (R00481, EC 1.4.3.16). Catalysed by L-aspartate oxidase: FX982_00432.
2) Iminoaspartate => Quinolinate. Quinolinate + 2 H2O + Orthophosphate <=> Iminoaspartate + Glycerone phosphate (R04292, EC 2.5.1.72). Catalysed by quinolinate synthase: FX982_02649.
3) Quinolinate => Nicotinate D-ribonucleotide. Nicotinate D-ribonucleotide + Diphosphate + CO2 <=> Quinolinate + 5-Phospho-alpha-D-ribose 1-diphosphate (R03348, EC 2.4.2.19). Catalysed by nicotinate-nucleotide pyrophosphorylase (carboxylating): FX982_02199.
4) Nicotinate D-ribonucleotide <=> Deamino-NAD+. ATP + Nicotinate D-ribonucleotide <=> Diphosphate + Deamino-NAD+ (R03005, EC 2.7.7.18). Catalysed by nicotinate-nucleotide adenylyltransferase: FX982_00942.
5) Deamino-NAD+ => NAD+. ATP + Deamino-NAD+ + Ammonia <=> AMP + Diphosphate + NAD+ (R00189, EC 6.3.1.5). Catalysed by NAD+ synthase: FX982_02045.

[Further reactions]
Succinate semialdehyde => Succinate. Succinate semialdehyde + NAD+ + H2O <=> Succinate + NADH + H+ (R00713, EC 1.2.1.16, 1.2.1.24). Catalysed by succinate-semialdehyde dehydrogenase / glutarate-semialdehyde dehydrogenase: FX982_01366, FX982_04553, FX982_04864; succinate-semialdehyde dehydrogenase: FX982_02643.
Succinate semialdehyde => Succinate. Succinate semialdehyde + NADP+ + H2O <=> Succinate + NADPH + H+ (R00714, EC 1.2.1.16, 1.2.1.79). Catalysed by succinate-semialdehyde dehydrogenase / glutarate-semialdehyde dehydrogenase: FX982_01366, FX982_04553, FX982_04864; succinate-semialdehyde dehydrogenase: FX982_02643.
Nicotinate D-ribonucleotide <=> Nicotinate. Nicotinate D-ribonucleotide + Diphosphate + ADP + Orthophosphate <=> Nicotinate + 5-Phospho-alpha-D-ribose 1-diphosphate + ATP + H2O + H+ (R01724, EC 6.3.4.21). Catalysed by nicotinate phosphoribosyltransferase: FX982_02046.
Nicotinate D-ribonucleotide => Nicotinate D-ribonucleoside. Nicotinate D-ribonucleotide + H2O <=> Nicotinate D-ribonucleoside + Orthophosphate (R03346, EC 3.1.3.5). Catalysed by 5'-nucleotidase: FX982_04505; 5'/3'-nucleotidase: FX982_02585.
Deamino-NAD+ => Nicotinate D-ribonucleotide. Deamino-NAD+ + H2O <=> AMP + Nicotinate D-ribonucleotide (R03004, EC 3.6.1.22, 3.6.1.9). Catalysed by NAD+ diphosphatase: FX982_03470; nucleoside triphosphate diphosphatase: FX982_00193.
Nicotinamide => Nicotinate. Nicotinamide + H2O <=> Nicotinate + Ammonia (R01268, EC 3.5.1.19). Catalysed by nicotinamidase/pyrazinamidase: FX982_04603.
NAD+ => Nicotinamide D-ribonucleotide. NAD+ + H2O <=> AMP + Nicotinamide D-ribonucleotide (R00103, EC 3.6.1.22, 3.6.1.9). Catalysed by NAD+ diphosphatase: FX982_03470; nucleoside triphosphate diphosphatase: FX982_00193.
Nicotinamide D-ribonucleotide <=> NAD+. ATP + Nicotinamide D-ribonucleotide <=> Diphosphate + NAD+ (R00137, EC 2.7.7.18). Catalysed by nicotinate-nucleotide adenylyltransferase: FX982_00942.
NAD+ => NADP+. ATP + NAD+ <=> ADP + NADP+ (R00104, EC 2.7.1.23). Catalysed by NAD+ kinase: FX982_04890.
NAD+ <=> NADP+. NADPH + NAD+ <=> NADP+ + NADH (R00112, EC 1.6.1.1). Catalysed by NAD(P) transhydrogenase: FX982_03272.
NAD+ => Nicotinamide. NAD+ + Histone N6-acetyl-L-lysine + H2O <=> Nicotinamide + Histone-L-lysine + O-Acetyl-ADP-ribose + H+ (R10633, EC 2.3.1.286). Catalysed by NAD-dependent protein deacetylase/lipoamidase: FX982_00184.
NAD+ => Nicotinamide. NAD+ + Protein N6-acetyl-L-lysine + H2O <=> Nicotinamide + Protein lysine + O-Acetyl-ADP-ribose + H+ (R10634, EC 2.3.1.286). Catalysed by NAD-dependent protein deacetylase/lipoamidase: FX982_00184.
NAD+ <=> NADP+. NADPH + NAD+ + H+ <=> NADP+ + NADH + H+ (R13176, EC 7.1.1.1). Catalysed by proton-translocating NAD(P)+ transhydrogenase subunit alpha: FX982_01398, FX982_01399; proton-translocating NAD(P)+ transhydrogenase subunit beta: FX982_01400.
Nicotinamide D-ribonucleotide => Nicotinate D-ribonucleotide. Nicotinamide D-ribonucleotide + H2O <=> Nicotinate D-ribonucleotide + Ammonia (R02322, EC 3.5.1.42). Catalysed by nicotinamide-nucleotide amidase: FX982_02591, FX982_04106.
Nicotinamide D-ribonucleotide => Nicotinamide-beta-riboside. Nicotinamide D-ribonucleotide + H2O <=> Nicotinamide-beta-riboside + Orthophosphate (R02323, EC 3.1.3.5). Catalysed by 5'-nucleotidase: FX982_04505; 5'/3'-nucleotidase: FX982_02585.

[Modules complete in this genome]
NAD biosynthesis, aspartate => quinolinate => NAD (M00115)
Nicotinate degradation, nicotinate => fumarate (M00622)
